Organism: Fibrella ES10-3-2-2, genome GCF_002108455.1 (Bacteroidota); 1 of 4 orthologous groups of one pathway present.

- TamB, Autotransporter translocation and assembly protein TamB (COG2911): A6C57_RS02195 (WP_229365002.1, 1098 aa), A6C57_RS17685 (WP_085413376.1, 1708 aa)
Not found in this genome: FhaC (COG2831), Hia (COG5295), EstA (COG5571)

Pathway or system: Type V secretion system.
